AGORA2 Pseudomonas aeruginosa 2 1 26: Propanoate metabolism
Organism: Pseudomonas aeruginosa 2 1 26
9 reactions and 13 genes.
Reactions are grouped by the subsystem they have in other AGORA2 strains.

1. Acetoacetyl Coenzyme A:Acetate Coa-Transferase, EC 6.2.1.16
   Acetoacetate + ATP + CoA → Acetoacetyl-CoA + AMP + Diphosphate  (cytoplasm)
   Genes: HMPREF1030_RS29845 or (HMPREF1030_RS16115 and (HMPREF1030_RS21585 or HMPREF1030_RS09155 or HMPREF1030_RS11940 or HMPREF1030_RS11935 or HMPREF1030_RS11930))

2. Acetate Coenzyme A Ligase (ADP-Forming), EC 6.2.1.13
   ATP + CoA + Propionate → ADP + phosphate + Propanoyl-CoA  (cytoplasm)
   Genes: HMPREF1030_RS10655

3. Acylyl-CoA reductase
   H+ + NADPH + acryloyl-CoA(4-) ⇌ NADP+ + Propanoyl-CoA  (cytoplasm)
   Genes: HMPREF1030_RS20445

4. 2-Methylcitrate Synthase, EC 2.3.3.5
   H2O + Oxaloacetate + Propanoyl-CoA → 2-methylcitrate(3-) + CoA + H+  (cytoplasm)
   Genes: HMPREF1030_RS27095

5. 2-methylcitrate dehydratase, EC 4.2.1.79
   2-methylcitrate(3-) → (Z)-but-2-ene-1,2,3-tricarboxylate + H2O  (cytoplasm)
   Genes: HMPREF1030_RS27080

6. 2-methylisocitrate dehydratase, EC 4.2.1.99
   (Z)-but-2-ene-1,2,3-tricarboxylate + H2O → (2S,3R)-3-hydroxybutane-1,2,3-tricarboxylate  (cytoplasm)

7. methylisocitrate lyase, EC 4.1.3.30
   (2S,3R)-3-hydroxybutane-1,2,3-tricarboxylate ⇌ Pyruvate + Succinate  (cytoplasm)
   Genes: HMPREF1030_RS27100

8. Phosphate acetyltransferase, EC 2.3.1.8
   phosphate + Propanoyl-CoA → CoA + Propanoyl phosphate  (cytoplasm)
   Genes: HMPREF1030_RS27310

9. Acetyl Coenzyme A Synthase (Propionate), EC 6.2.1.17
   ATP + CoA + Propionate → AMP + Propanoyl-CoA + Diphosphate  (cytoplasm)
   Genes: HMPREF1030_RS10655